Organism: Paenibacillus algorifonticola. Proteins placed by automatic annotation (unreviewed entries).

Member: thymidylate synthase (EC 2.1.1.45). Genes: thyA (SAMN04487969_10423, A0A1I2BSL2)
  dUMP + (6R)-5,10-methylene-5,6,7,8-tetrahydrofolate = 7,8-dihydrofolate + dTMP [RHEA:12104]

Pathway: dTTP biosynthesis (pyrimidine metabolism) in Paenibacillus algorifonticola.
